Polypeptide chain elongation in Desulfocurvibacter africanus subsp. africanus str. Walvis Bay

Class: Protein biosynthesis. Proteins placed by automatic annotation (unreviewed entries).

Other members. Genes: efp (Desaf_3015, F3Z2I3)
